7,8-dihydroneopterin triphosphate biosynthesis in Litorivivens lipolytica

Class: Cofactor biosynthesis. Proteins placed by automatic annotation (unreviewed entries).

Sub-pathway: 7,8-dihydroneopterin triphosphate from GTP
Step 1 of 1: GTP cyclohydrolase I (EC 3.5.4.16). Genes: folE (FHR99_000369, A0A7W4W294), folE (FHR99_001926, A0A7W4Z744)
  GTP + H2O = 7,8-dihydroneopterin 3'-triphosphate + formate + H(+) [RHEA:17473]
